MapMan bin: Cell division > plastid division > spatial regulation > assembly factor (MinD)
Species: Physcomitrium patens
Database: MapMan bin assignment (MapMan store resource 542)
Identifier: 13.5.2.1
Parent bin: Cell division > plastid division > spatial regulation

Genes assigned to this bin (2):
- pp3c1_24820v3.1
- pp3c2_15820v3.1
